MapMan bin: Vesicle trafficking > endocytic trafficking > ESCRT-mediated sorting > ESCRT-II complex > component VPS22
Species: Physcomitrium patens
Database: MapMan bin assignment (PLAZA 5.0)
Identifier: 22.4.1.2.1
Parent bin: Vesicle trafficking > endocytic trafficking > ESCRT-mediated sorting > ESCRT-II complex

Genes assigned to this bin (1):
- LOC112288022 (vacuolar protein sorting-associated protein 22 homolog 1)
